Chloroalkane and chloroalkene degradation - Rhizobium grahamii
KEGG pathway rgr00625
Organism: Rhizobium grahamii (Prokaryotes > Bacteria > Alphaproteobacteria > Rhizobium)
Genes are placed on KEGG's reference pathway by orthology. The organism may not use every step.
Class: Metabolism > Xenobiotics biodegradation and metabolism

Reactions
* Formaldehyde => Formate. Formaldehyde + NAD+ + H2O <=> Formate + NADH + H+ (R00604, EC 1.2.1.46). Catalysed by glutathione-independent formaldehyde dehydrogenase: fdhA (FZ934_01915).
* Chloroacetaldehyde => Chloroacetic acid. Chloroacetaldehyde + NAD+ + H2O <=> Chloroacetic acid + NADH + H+ (R05286, EC 1.2.1.3). Catalysed by aldehyde dehydrogenase (NAD+): FZ934_20125, FZ934_21250, FZ934_25625.
* trans-3-Chloro-2-propene-1-ol => trans-3-Chloroallyl aldehyde. trans-3-Chloro-2-propene-1-ol + NAD+ <=> trans-3-Chloroallyl aldehyde + NADH + H+ (R05233, EC 1.1.1.1). Catalysed by S-(hydroxymethyl)glutathione dehydrogenase / alcohol dehydrogenase: FZ934_06925, FZ934_26495; alcohol dehydrogenase, propanol-preferring: FZ934_02630.
* trans-3-Chloroallyl aldehyde => trans-3-Chloroacrylic acid. trans-3-Chloroallyl aldehyde + H2O <=> trans-3-Chloroacrylic acid + 2 H+ (R05237, EC 1.2.1.3). Catalysed by aldehyde dehydrogenase (NAD+): FZ934_20125, FZ934_21250, FZ934_25625.
* cis-3-Chloro-2-propene-1-ol => cis-3-Chloroallyl aldehyde. cis-3-Chloro-2-propene-1-ol + NAD+ <=> cis-3-Chloroallyl aldehyde + NADH + H+ (R05234, EC 1.1.1.1). Catalysed by S-(hydroxymethyl)glutathione dehydrogenase / alcohol dehydrogenase: FZ934_06925, FZ934_26495; alcohol dehydrogenase, propanol-preferring: FZ934_02630.
* cis-3-Chloroallyl aldehyde => cis-3-Chloroacrylic acid. cis-3-Chloroallyl aldehyde + H2O <=> cis-3-Chloroacrylic acid + 2 H+ (R05238, EC 1.2.1.3). Catalysed by aldehyde dehydrogenase (NAD+): FZ934_20125, FZ934_21250, FZ934_25625.
